Valine, leucine and isoleucine biosynthesis - Capnocytophaga sp. H4358
KEGG pathway caph00290
Organism: Capnocytophaga sp. H4358 (Prokaryotes > Bacteria > Bacteroidota > Capnocytophaga)
Genes are placed on KEGG's reference pathway by orthology. The organism may not use every step.
Class: Metabolism > Amino acid metabolism

Valine/isoleucine biosynthesis, pyruvate => valine / 2-oxobutanoate => isoleucine (module M00019, complete in this genome):
1. Pyruvate => (S)-2-Acetolactate. (S)-2-Acetolactate + CO2 <=> 2 Pyruvate (R00226, EC 2.2.1.6). Catalysed by acetolactate synthase I/II/III large subunit: ilvB (CGC49_01340); acetolactate synthase I/III small subunit: ilvN (CGC49_01335).
2. (S)-2-Acetolactate <=> 3-Hydroxy-3-methyl-2-oxobutanoic acid (R05071, EC 1.1.1.86). Catalysed by ketol-acid reductoisomerase: CGC49_01330.
3. 3-Hydroxy-3-methyl-2-oxobutanoic acid <=> (R)-2,3-Dihydroxy-3-methylbutanoate. (R)-2,3-Dihydroxy-3-methylbutanoate + NADP+ <=> 3-Hydroxy-3-methyl-2-oxobutanoic acid + NADPH + H+ (R04440, EC 1.1.1.86). Catalysed by ketol-acid reductoisomerase: CGC49_01330.
* Alternative to steps 2-3: (S)-2-Acetolactate => (R)-2,3-Dihydroxy-3-methylbutanoate. (R)-2,3-Dihydroxy-3-methylbutanoate + NADP+ <=> (S)-2-Acetolactate + NADPH + H+ (R04439, EC 1.1.1.86). Catalysed by ketol-acid reductoisomerase: CGC49_01330.
4. (R)-2,3-Dihydroxy-3-methylbutanoate => 3-Methyl-2-oxobutanoic acid. (R)-2,3-Dihydroxy-3-methylbutanoate <=> 3-Methyl-2-oxobutanoic acid + H2O (R04441, EC 4.2.1.9). Catalysed by dihydroxy-acid dehydratase: ilvD (CGC49_01350).
5. 3-Methyl-2-oxobutanoic acid => L-Valine. L-Valine + 2-Oxoglutarate <=> 3-Methyl-2-oxobutanoic acid + L-Glutamate (R01214, EC 2.6.1.42). Catalysed by branched-chain amino acid aminotransferase: CGC49_09910, CGC49_10450.
6. New starting compound: 2-Oxobutanoate => (S)-2-Aceto-2-hydroxybutanoate. Pyruvate + 2-Oxobutanoate <=> (S)-2-Aceto-2-hydroxybutanoate + CO2 (R08648, EC 2.2.1.6). Catalysed by acetolactate synthase I/II/III large subunit: ilvB; acetolactate synthase I/III small subunit: ilvN.
7. (S)-2-Aceto-2-hydroxybutanoate <=> (R)-3-Hydroxy-3-methyl-2-oxopentanoate (R05069, EC 1.1.1.86). Catalysed by ketol-acid reductoisomerase: CGC49_01330.
8. (R)-3-Hydroxy-3-methyl-2-oxopentanoate <=> (R)-2,3-Dihydroxy-3-methylpentanoate. (R)-2,3-Dihydroxy-3-methylpentanoate + NADP+ <=> (R)-3-Hydroxy-3-methyl-2-oxopentanoate + NADPH + H+ (R05068, EC 1.1.1.86). Catalysed by ketol-acid reductoisomerase: CGC49_01330.
9. (R)-2,3-Dihydroxy-3-methylpentanoate => (S)-3-Methyl-2-oxopentanoic acid. (R)-2,3-Dihydroxy-3-methylpentanoate <=> (S)-3-Methyl-2-oxopentanoic acid + H2O (R05070, EC 4.2.1.9). Catalysed by dihydroxy-acid dehydratase: ilvD.
10. (S)-3-Methyl-2-oxopentanoic acid => L-Isoleucine. L-Isoleucine + 2-Oxoglutarate <=> (S)-3-Methyl-2-oxopentanoic acid + L-Glutamate (R02199, EC 2.6.1.42). Catalysed by branched-chain amino acid aminotransferase: CGC49_09910, CGC49_10450.

Further reactions:
* L-Threonine => 2-Oxobutanoate. L-Threonine <=> 2-Oxobutanoate + Ammonia (R00996, EC 4.3.1.19). Catalysed by threonine dehydratase: CGC49_01325.
* L-Leucine <=> 4-Methyl-2-oxopentanoate. L-Leucine + 2-Oxoglutarate <=> 4-Methyl-2-oxopentanoate + L-Glutamate (R01090, EC 2.6.1.42). Catalysed by branched-chain amino acid aminotransferase: CGC49_09910, CGC49_10450.

Modules complete in this genome:
* Valine/isoleucine biosynthesis, pyruvate => valine / 2-oxobutanoate => isoleucine (M00019)
* Isoleucine biosynthesis, threonine => 2-oxobutanoate => isoleucine (M00570)
